Protein translocation > mitochondrion
Carpinus fangiana, MapMan bin assignment (PLAZA 5.0)

Identifier: 23.2
Parent bin: Protein translocation
Child terms with annotated genes: Protein translocation > mitochondrion > outer mitochondrion membrane TOM translocation system (11); Protein translocation > mitochondrion > outer mitochondrion membrane SAM insertion system (2); Protein translocation > mitochondrion > inner mitochondrion membrane TIM translocation system (8); Protein translocation > mitochondrion > inner mitochondrion membrane TIM22 insertion system (6); Protein translocation > mitochondrion > inner mitochondrion membrane presequence-dependent insertion system (2)

Protein translocation > mitochondrion > outer mitochondrion membrane TOM translocation system (11):
- Cfa002479
- Cfa004963
- Cfa005584
- Cfa007228
- Cfa008557
- Cfa009366
- Cfa014780
- Cfa019344
- Cfa020735
- Cfa021012
- Cfa024019

Protein translocation > mitochondrion > outer mitochondrion membrane SAM insertion system (2):
- Cfa001291
- Cfa013431

Protein translocation > mitochondrion > inner mitochondrion membrane TIM translocation system (8):
Cfa020209, Cfa016899, Cfa003180, Cfa003560, Cfa020678, Cfa016649, Cfa012194, Cfa026408

Protein translocation > mitochondrion > inner mitochondrion membrane TIM22 insertion system (6):
Cfa016018, Cfa011755, Cfa018742, Cfa017379, Cfa023961, Cfa011504

Protein translocation > mitochondrion > inner mitochondrion membrane presequence-dependent insertion system (2):
Cfa006407 Cfa006406
